One subsystem of Path2Models BMID000000140616, a genome-scale metabolic model of Sulfobacillus acidophilus (strain ATCC 700253 / DSM 10332 / NAL): 46 reactions and 61 genes.
The model assigns no subsystems; reactions are grouped by the KEGG pathway of their KEGG reaction, so a group may be only a fragment of its pathway. Arrows are two-way because the pipeline did not curate directions.

- H2O + heme b + Farnesyl diphosphate <-> diphosphate(3-) + ferroheme o in the intracellular. protoheme IX farnesyltransferase (EC 2.5.1.-), encoded by Sulac_0887 or Sulac_1685 or MetaCyc_GHYT_912_MONOMER or MetaCyc_GHYT_1733_MONOMER. KEGG R07411.
- ferroheme o <-> heme a in the intracellular. R07412, encoded by Sulac_0811. KEGG R07412.
- ATP + L-glutamate + tRNA(Glu) <-> diphosphate(3-) + AMP + L-glutamyl-tRNA(Glu) in the intracellular. L-glutamate:tRNA(Glu) ligase (AMP-forming) (EC 6.1.1.17, 6.1.1.24), encoded by Sulac_0122 or MetaCyc_GHYT_129_MONOMER. KEGG R05578.
- H(+) + NADPH + L-glutamyl-tRNA(Glu) <-> (S)-4-amino-5-oxopentanoic acid zwitterion + NADP(+) + tRNA(Glu) in the intracellular. L-glutamate-semialdehyde: NADP+ oxidoreductase(L-glutamyl-tRNA(Glu)-forming) (EC 1.2.1.70), encoded by Sulac_1337 or MetaCyc_GHYT_1374_MONOMER. KEGG R04109.
- 5-aminolevulinate <-> (S)-4-amino-5-oxopentanoic acid zwitterion in the intracellular. (S)-4-Amino-5-oxopentanoate 4,5-aminomutase (EC 5.4.3.8), encoded by Sulac_0181 or Sulac_0704 or Sulac_0900 or MetaCyc_GHYT_193_MONOMER or MetaCyc_GHYT_727_MONOMER or MetaCyc_GHYT_925_MONOMER. KEGG R02272.
- H(+) + cobalt-precorrin-6A + NADPH <-> NADP(+) + cobalt-dihydro-precorrin 6 in the intracellular. R05812 (EC 1.3.1.54), encoded by Sulac_2289. KEGG R05812.
- H(+) + H(+) + precorrin-6A + NADPH <-> NADP(+) + precorrin-6B in the intracellular. precorrin-6Y:NADP+ oxidoreductase (EC 1.3.1.54), encoded by Sulac_2289. KEGG R05150.
- 2 H(+) + CO(2) + precorrin-8X(7-) + 2 S-adenosyl-L-homocysteine <-> 2 S-adenosyl-L-methionine + precorrin-6B in the intracellular. S-Adenosyl-L-methionine:1-precorrin-6Y C5,15-methyltransferase (C-12-decarboxylating) (EC 2.1.1.132), encoded by Sulac_2286 or MetaCyc_GHYT_2332_MONOMER. KEGG R05149.
- 2 CO(2) + 2 5'-deoxyadenosine + protoporphyrinogen(2-) + 2 L-methionine zwitterion <-> 2 S-adenosyl-L-methionine + coproporphyrinogen III(4-) in the intracellular. coproporphyrinogen-III:S-adenosyl-L-methionine oxidoreductase(decarboxylating) (EC 1.3.99.22), encoded by Sulac_0640 or Sulac_2942 or MetaCyc_GHYT_2996_MONOMER. KEGG R06895.
- H(+) + S-adenosyl-L-homocysteine + cobalt-factor III <-> S-adenosyl-L-methionine + cobalt-sirohydrochlorin in the intracellular. S-adenosyl-L-methionine:cobalt-factor-II C20-methyltransferase (EC 2.1.1.151), encoded by Sulac_2285. KEGG R05808.
- S-adenosyl-L-homocysteine + cobalt-precorrin 4 <-> S-adenosyl-L-methionine + cobalt-precorrin 3 in the intracellular. R05809 (EC 2.1.1.131), encoded by Sulac_2290. KEGG R05809.
- H(+) + S-adenosyl-L-homocysteine + cobalt-precorrin 5 <-> S-adenosyl-L-methionine + cobalt-precorrin 4 in the intracellular. cobalt-precorrin-4 methyltransferase (EC 2.1.1.133), encoded by Sulac_2284. KEGG R05810.
- H(+) + precorrin-3A(7-) + S-adenosyl-L-homocysteine <-> S-adenosyl-L-methionine + dihydrosirohydrochlorin in the intracellular. S-adenosyl-L-methionine:precorrin-4 C20-methyltransferase (EC 2.1.1.130), encoded by Sulac_2285. KEGG R03948.
- 2 H(+) + precorrin-4(8-) + S-adenosyl-L-homocysteine <-> precorrin-3B(7-) + S-adenosyl-L-methionine in the intracellular. S-adenosyl-L-methionine:precorrin-3B C17-methyltransferase (EC 2.1.1.131), encoded by Sulac_2290. KEGG R05180.
- H(+) + precorrin-5(8-) + S-adenosyl-L-homocysteine <-> precorrin-4(8-) + S-adenosyl-L-methionine in the intracellular. S-adenosyl-L-methionine:precorrin-4 C11 methyltransferase (EC 2.1.1.133), encoded by Sulac_2284 or MetaCyc_GHYT_2330_MONOMER. KEGG R05181.
- 2 H(+) + S-adenosyl-L-homocysteine + cobalt-precorrin-6A <-> S-adenosyl-L-methionine + Cobalt-precorrin 5B in the intracellular. S-adenosyl-L-methionine:cobalt-precorrin-5B (C1)-methyltransferase (EC 2.1.1.195), encoded by Sulac_2287. KEGG R07773.
- H(+) + acetaldehyde + Cobalt-precorrin 5B <-> 2 H(+) + H2O + cobalt-precorrin 5 in the intracellular. cobalt-precorrin 5A acylhydrolase (EC 3.7.1.12), encoded by Sulac_2283. KEGG R07772.
- H(+) + NADH(2-) + sirohydrochlorin <-> NAD(+) + dihydrosirohydrochlorin in the intracellular. S-Adenosyl-L-methionine:uroporphyrin-III C-methyltransferase (EC 1.3.1.76, 2.1.1.107), encoded by Sulac_2279 or Sulac_3565. KEGG R03947.
- H(+) + cobalt-sirohydrochlorin <-> Co(2+) + sirohydrochlorin in the intracellular. sirohydrochlorin cobalt-lyase (EC 4.99.1.3), encoded by Sulac_2292. KEGG R05807.
- H2O + ATP + Co(2+) + hydrogenobyrinate a,c-diamide <-> 3 H(+) + ADP + phosphate + cob(II)yrinic acid a,c diamide(4-) in the intracellular. hydrogenobyrinic-acid-a,c-diamide:cobalt cobalt-ligase (ADP-forming) (EC 6.6.1.2), no gene assigned. KEGG R05227.
- 2 H(+) + 2 ADP + 2 L-glutamate + 2 phosphate + cob(II)yrinic acid a,c diamide(4-) <-> cob(II)yrinate(6-) + 2 H2O + 2 ATP + 2 L-glutamine zwitterion in the intracellular. cobyrinate:L-glutamine amido-ligase (ADP-forming) (EC 6.3.5.11), encoded by Sulac_2282. KEGG R05815.
- cob(II)yrinate(6-) <-> cobalt-precorrin-8X in the intracellular. R05814 (EC 5.4.1.2), encoded by Sulac_2288. KEGG R05814.
- 2 H2O + 2 ATP + 2 L-glutamine zwitterion + hydrogenobyrinate <-> 2 H(+) + 2 ADP + 2 L-glutamate + 2 phosphate + hydrogenobyrinate a,c-diamide in the intracellular. R05224 (EC 6.3.5.9), encoded by Sulac_2282 or MetaCyc_GHYT_852_MONOMER or MetaCyc_GHYT_2328_MONOMER or MetaCyc_GHYT_3191_MONOMER. KEGG R05224.
- 4 H(+) + 4 ADP + adenosylcobyrate + 4 L-glutamate + 4 phosphate <-> adenosylcob(III)yrinate a,c-diamide + 4 H2O + 4 ATP + 4 L-glutamine zwitterion in the intracellular. R05225 (EC 6.3.5.10), encoded by Sulac_1092 or MetaCyc_GHYT_1121_MONOMER. KEGG R05225.
- H(+) + 2 H(+) + siroheme <-> Fe(2+) + sirohydrochlorin in the intracellular. S-Adenosyl-L-methionine:uroporphyrin-III C-methyltransferase (EC 4.99.1.4), encoded by Sulac_2279 or Sulac_3565 or MetaCyc_GHYT_3626_MONOMER or MetaCyc_GHYT_2338_MONOMER. KEGG R02864.
- 2 H(+) + heme b <-> Fe(2+) + Protoporphyrin in the intracellular. protoheme ferro-lyase (protoporphyrin-forming) (EC 4.99.1.1), encoded by Sulac_0367 or MetaCyc_GHYT_390_MONOMER. KEGG R00310.
- 3 hydrogen peroxide + Protoporphyrin <-> protoporphyrinogen(2-) + 3 dioxygen in the intracellular. protoporphyrinogen-IX:oxygen oxidoreductase (EC 1.3.3.4), encoded by Sulac_0368 or Sulac_0843 or MetaCyc_GHYT_391_MONOMER. KEGG R03222.
- 2 H(+) + dioxygen + coproporphyrinogen III(4-) <-> 2 CO(2) + 2 H2O + protoporphyrinogen(2-) in the intracellular. Coproporphyrinogen:oxygen oxidoreductase(decarboxylating) (EC 1.3.3.3), encoded by Sulac_0640 or Sulac_2942. KEGG R03220.
- 4 H(+) + uroporphyrinogen III(8-) <-> 4 CO(2) + coproporphyrinogen III(4-) in the intracellular. Uroporphyrinogen-III carboxy-lyase (EC 4.1.1.37), encoded by Sulac_0366 or MetaCyc_GHYT_389_MONOMER. KEGG R03197.
- 4 H(+) + uroporphyrinogen I <-> 4 CO(2) + coproporphyrinogen I in the intracellular. Uroporphyrinogen I carboxy-lyase (EC 4.1.1.37), encoded by Sulac_0366 or MetaCyc_GHYT_389_MONOMER. KEGG R04972.
- H(+) + O-phosphonato-L-threonine(2-) <-> CO(2) + (R)-1-ammoniopropan-2-yl phosphate(1-) in the intracellular. L-threonine-O-3-phosphate carboxy-lyase (EC 4.1.1.81), encoded by Sulac_1095. KEGG R06530.
- H(+) + ADP + adenosylcobinamide phosphate(1-) + phosphate <-> (R)-1-ammoniopropan-2-yl phosphate(1-) + ATP + adenosylcobyrate in the intracellular. adenosylcobyric acid:(R)-1-aminopropan-2-yl phosphate ligase (EC 6.3.1.10), encoded by Sulac_1093 or MetaCyc_GHYT_1122_MONOMER. KEGG R06529.
- H(+) + adenosylcobinamide + ADP + phosphate <-> (2R)-2-hydroxypropylammonium + ATP + adenosylcobyrate in the intracellular. adenosylcobyric acid:(R)-1-aminopropan-2-ol ligase (ADP-forming) (EC 6.3.1.10), encoded by Sulac_1093. KEGG R07302.
- H2O + adenosylcobinamide <-> (2R)-2-hydroxypropylammonium + adenosylcobyrate in the intracellular. adenosylcobinamide amidohydrolase (EC 3.5.1.90), encoded by Sulac_1093. KEGG R05226.
- Protoporphyrin + 3 Menaquinol <-> protoporphyrinogen(2-) + 3 Menaquinone in the intracellular. protoporphyrinogen IX:menaquinone oxidoreductase (EC 1.3.5.3), encoded by Sulac_0368 or Sulac_0843. KEGG R09489.
- H(+) + GTP + adenosylcobinamide phosphate(1-) <-> diphosphate(3-) + adenosylcobinamide-GDP in the intracellular. R05222 (EC 2.7.7.62), encoded by Sulac_1091 or MetaCyc_GHYT_1120_MONOMER. KEGG R05222.
- H(+) + GMP(3-) + adenosylcobalamin <-> adenosylcobinamide-GDP + alpha-ribazole in the intracellular. R05223 (EC 2.7.8.26), encoded by Sulac_1094 or MetaCyc_GHYT_1123_MONOMER. KEGG R05223.
- alpha-ribazole + phosphate <-> alpha-ribazole 5'-phosphate(2-) + H2O in the intracellular. R04594 (EC 3.1.3.73), no gene assigned. KEGG R04594.
- H(+) + alpha-ribazole 5'-phosphate(2-) + nicotinate <-> 5,6-dimethylbenzimidazole + nicotinate beta-D-ribonucleotide in the intracellular. Nicotinate-nucleotide:dimethylbenzimidazole phospho-D-ribosyltransferase (EC 2.4.2.21), encoded by Sulac_2280 or MetaCyc_GHYT_2326_MONOMER. KEGG R04148.
- H2O + 4 porphobilinogen(1-) <-> 4 NH4(+) + preuroporphyrinogen(8-) in the intracellular. porphobilinogen:(4-[2-carboxyethyl]-3-[carboxymethyl]pyrrol-2-yl)methyltransferase (hydrolysing) (EC 2.5.1.61, 4.2.1.24, 4.3.1.8), encoded by Sulac_1339. KEGG R00084.
- H(+) + 2 H2O + porphobilinogen(1-) <-> 2 5-aminolevulinate in the intracellular. 5-aminolevulinate hydro-lyase (adding 5-aminolevulinate and cyclizing; porphobilinogen-forming) (EC 4.2.1.24), encoded by Sulac_1341 or MetaCyc_GHYT_1378_MONOMER. KEGG R00036.
- H(+) + precorrin-8X(7-) <-> hydrogenobyrinate in the intracellular. Precorrin 8X 11,12-methylmutase (EC 5.4.1.2), encoded by Sulac_2288 or MetaCyc_GHYT_2334_MONOMER. KEGG R05177.
- H(+) + ATP + cob(I)alamin <-> triphosphate(4-) + adenosylcobalamin in the intracellular. ATP:cob(I)alamin Co-beta-adenosyltransferase (EC 2.5.1.17), encoded by MetaCyc_GHYT_2582_MONOMER or MetaCyc_GHYT_2628_MONOMER. KEGG R01492.
- H(+) + cob(I)inamide + ATP <-> triphosphate(4-) + adenosylcobinamide in the intracellular. ATP:cobinamide Cobeta-adenosyltransferase (EC 2.5.1.17), encoded by MetaCyc_GHYT_2582_MONOMER or MetaCyc_GHYT_2628_MONOMER. KEGG R07268.
- H(+) + ADP + adenosylcobinamide phosphate(1-) <-> ATP + adenosylcobinamide in the intracellular. R05221 (EC 2.7.1.156), encoded by Sulac_1091 or MetaCyc_GHYT_1120_MONOMER. KEGG R05221.
- H(+) + GTP + adenosylcobinamide <-> H(+) + GDP(2-) + adenosylcobinamide phosphate(1-) in the intracellular. R06558 (EC 2.7.1.156), encoded by Sulac_1091. KEGG R06558.

Subsystem: Porphyrin and chlorophyll metabolism